Virion - Ebolavirus, Lyssavirus and Morbillivirus - Luidia clathrata (European starfish)
KEGG pathway arun03265
Organism: Luidia clathrata (European starfish) (Eukaryotes > Animals > other Deuterostomes > Echinoderms)
The steps and any description are KEGG's general ones. This genome's genes are matched to them by orthology.
Class: Genetic Information Processing > Information processing in viruses

## Genes
* 117288820: NPC intracellular cholesterol transporter 1-like [K12385]
* 117300739: NPC intracellular cholesterol transporter 1-like [K12385]
* 117291931: tumor necrosis factor receptor superfamily member 16-like isoform X1 [K02583]
